# SPEF1
Organism: Homo sapiens
Evidence: text mining, prediction, high-throughput screens or automatic expansion of pathway diagrams; not curated as such by hand
Identifier: Q9Y4P9
Protein name: Sperm flagella and cilia-associated protein 1

Text-mined or predicted regulation:
Transcription factors without a cited paper, each regulates transcription of SPEF1: CTCF, EGR1, ETS1, FOXA1, TFAP2C [PAZAR, DoRothEA confidence D]